Methionine and cysteine metabolism in Anaerobiospirillum succiniciproducens DSM 640001
Subsystem of AGORA2 Anaerobiospirillum succiniciproducens DSM 640001, a genome-scale metabolic model of Anaerobiospirillum succiniciproducens DSM 640001, version 2.01. It holds 11 reactions and 8 genes.

reaction | equation | compartment | EC | gene rule | PMID
S-adenosylhomocysteine nucleosidase reversible | S-Adenosyl-L-homocysteine + Water ⇌ Adenine + S-Ribosyl-L-homocysteine | cytosol | 3.2.2.9 | g.207031.CDS.877 and g.207031.CDS.877 | -
O-acetylhomoserine (thiol)-lyase | O-Acetyl-L-homoserine + Hydrogen sulfide → Acetate + proton + L-homocysteine | cytosol | 2.5.1.49 | g.207031.CDS.142 | -
O-Acetyl-L-homoserine acetate-lyase | O-Acetyl-L-homoserine + Reduced thioredoxin + thiosulfate(2-) ⇌ Acetate + proton + L-homocysteine + Sulfite + Oxidized thioredoxin | cytosol | 2.5.1.49 | g.207031.CDS.142 | -
cysteine synthase (Thiosulfate) | O-Acetyl-L-serine + Reduced thioredoxin + thiosulfate(2-) ⇌ Acetate + L-cysteine + proton + Sulfite + Oxidized thioredoxin | cytosol | 2.5.1.47 | g.207031.CDS.1933 | -
homoserine O-succinyltransferase | L-homoserine + Succinyl-CoA → Coenzyme A + O-Succinyl-L-homoserine | cytosol | 2.3.1.46 | g.207031.CDS.2245 | -
O-succinylhomoserine lyase (H2S), irreversible | Hydrogen sulfide + O-Succinyl-L-homoserine → proton + L-homocysteine + Succinate | cytosol | 4.2.99.9 | g.207031.CDS.142 | -
3-Mercaptopyruvate Sulfurtransferase | hydrogen cyanide + 3-mercaptopyruvate → proton + Pyruvate + thiocyanate | cytosol | 2.8.1.2 | g.207031.CDS.809 | -
Methionine Adenosyltransferase | ATP + Water + L-methionine → S-Adenosyl-L-methionine + hydrogenphosphate + Diphosphate | cytosol | 2.5.1.6 | g.207031.CDS.1509 | -
RE3009C | Phosphoadenosine phosphosulfate + Reduced thioredoxin → 2 proton + adenosine 3,5-bismonophosphate(4-) + Sulfite + Oxidized thioredoxin | cytosol | - | g.207031.CDS.1717 and unknown gene | -
Serine acetyltransferase (EC 2.3.1.30) | Acetyl-CoA + L-serine → O-Acetyl-L-serine + Coenzyme A | cytosol | 2.3.1.30 | g.207031.CDS.1022 | -
cysteine synthase | O-Acetyl-L-serine + Hydrogen sulfide → Acetate + L-cysteine + proton | cytosol | 2.5.1.47 | g.207031.CDS.1933 | -